# diabetic polyneuropathy

Organism: Mus musculus
Source: Rat Genome Database disease ontology annotations
Evidence codes: ISO sequence orthology

Genes annotated directly (1):
- Ager (advanced glycosylation end product-specific receptor): ISO PMID:17427284

Identifier: DOID:12785
Synonyms: diabetes mellitus with polyneuropathy; polyneuropathy in diabetes
Parent terms: is a diabetic neuropathy
